Organism: Digitaria exilis
Source: MapMan bin assignment (PLAZA 5.0)

Component (4):
Dexi9B01G0032190, Dexi9A01G0033360, Dexi2A01G0033460, Dexi2B01G0032220

Component (2):
Dexi5B01G0024250 Dexi5A01G0024010

MapMan bin: Cytoskeleton organisation > plastid movement > WEB1-PMI2 actin filament reorganisation complex
Identifier: 20.5.7
Parent bin: Cytoskeleton organisation > plastid movement
Child terms with annotated genes: Cytoskeleton organisation > plastid movement > WEB1-PMI2 actin filament reorganisation complex > component WEB1 (4); Cytoskeleton organisation > plastid movement > WEB1-PMI2 actin filament reorganisation complex > component PMI2 (2)
